monolignol glucosides biosynthesis

Organism: Zea mays CML52
Source: MaizeGDB_E2P2_CML52 E2P2 pathway table (computationally predicted pathway/genome database)

Steps:
1. UDP-α-D-glucose + dihydroconiferyl alcohol => H+ + dihydroconiferyl alcohol glucoside + UDP (EC 2.4.1; RXN-95)
   no enzyme is linked to this step in the database
2. UDP-α-D-glucose + sinapaldehyde => H+ + sinapaldehyde glucoside + UDP (EC 2.4.1; RXN-92)
   no enzyme is linked to this step in the database
3. UDP-α-D-glucose + coniferaldehyde => H+ + coniferaldehyde glucoside + UDP (EC 2.4.1; RXN-91)
   no enzyme is linked to this step in the database
4. UDP-α-D-glucose + sinapyl alcohol => H+ + syringin + UDP (EC 2.4.1.111; RXN-90)
   enzyme: coniferyl-alcohol glucosyltransferase, encoded by Zm00019ab055400, Zm00019ab149590, Zm00019ab340450, Zm00019ab386700

Genes (4): Zm00019ab055400, Zm00019ab149590, Zm00019ab340450, Zm00019ab386700

Identifier: PWY-83
Pathway class: Lignin Biosynthesis; Metabolic Clusters
Evidence in the reference record: author statement, experimental
References: PMID 11042211, 10973093, 5593877, 4731963, 11430981, 10853, 6210530, 15907484, 11430982, 9211851

Summary (from the reference record of this pathway):
General background: In terms of both frequency and magnitude of plant biomass accumulation, the transfer of the glycosyl moiety is one of the most important biochemical reactions known. Two-thirds of the biosphere`s carbon existing as carbohydrates is due to this kind of reaction. Transfer of the glycosyl moiety from sugar nucleotides to a large number and molecular diversity of acceptors is catalyzed by glycosyltransferases. Glucosyltransferases as one subclass of glycosyltransferases are involved in the glucosylation of a broad variety of secondary plant metabolites, amongst them monolignols involved in the metabolic sequence of lignin biosynthesis. Modifying enzymes such as the multigene family of glucosyltransferases contribute to the plasticity of metabolism where corresponding products are either involved in a particular biosynthetic route or may act as gateways into different metabolic pathways [PMID 11042211] [PMID 10973093]. The presence and significance to lignification of glucosylated cinnamyl alcohols in the cambium of woody plants were emphasized several decades ago by Freudenberg [PMID 5593877]. Although glucosyltransferases in general may cover a broad substrate spectrum it has been demonstrated that certain glucosyltransferases exhibit a rather strict specificity towards their substrates [PMID 4731963] [PMID 11430981] [PMID 15907484]. About the pathway: The most prominent monolignol glucoside accumulating in a variety of plants is the 4-O-β-D-glucopyranoside of trans-coniferyl alcohol, i.e. coniferin (coniferin metabolism). The enzyme catalyzing the formation of coniferin has been purified from different plant sources [PMID 10853] and appears to be most active in developing xylem of gymnosperms [PMID 6210530] [PMID 11430981]. The UDPG:coniferyl alcohol glucosyltransferase (CAGT) also glucosylates sinapyl alcohol with high efficiency in pine cambium and cell cultures of Forsythia and Rosa spec. [PMID 10853]. In addition, coniferyl and sinapyl aldehydes have been converted with comparable catalytic efficiency [PMID 6210530] [PMID 11430981] [PMID 10853]. Recent investigation of the multigene family encoding enzymes conjugating lignin monomers in Arabidopsis thaliana [PMID 15907484] revealed a single gene expressing a CAGT highly specific for coniferyl and sinapyl aldehydes. The recombinant expressed enzyme significantly differs from the other members of this gene family with regard to substrate preference as they specifically encode enzymes for the glucosylation of the monolignol alcohols. These findings confirm the long assumed incorporation of aldehydic components into lignin because the phloroglucinol-HCl lignin specific dye reaction depends on the presence of aldehyde groups. Additionally, it has been demonstrated that dihydroconiferyl alcohol, a monomer isolated from developing xylem of Pinus contorta but usually not regarded as an important component of the lignin biosynthetic pathway had also been converted into the 4-O-β-D-glucopyranoside[PMID 11430981]. Moreover, the catalytic activity for the formation of dihydroconiferyl alcohol has been found in the microsomal fraction of developing pine xylem [PMID 11430982]. In addition, this rare monolignol has been determined as a major component in lignin of a mutant loblolly pine accounting for around 30% per unit [PMID 9211851] emphasizing the metabolic plasticity of monomeric components involved in lignin biosynthesis.
